Cellular respiration > tricarboxylic acid cycle > mitochondrial NAD-dependent malic enzyme
Panicum hallii, MapMan bin assignment (PLAZA 5.0)

Identifier: 2.3.9
Parent bin: Cellular respiration > tricarboxylic acid cycle

Genes assigned to this bin (2):
- Pahal.2G380000
- Pahal.9G197100
